1,2-propanediol degradation in Mesobacillus selenatarsenatis SF-1

Class: Polyol metabolism. Proteins placed by automatic annotation (unreviewed entries).

Member: phosphate propanoyltransferase (EC 2.3.1.222). Genes: SAMD00020551_1690 (A0A0A8X0N1)
  propanoyl-CoA + phosphate = propanoyl phosphate + CoA [RHEA:28046]
